Organism: Pisum sativum
Source: MapMan bin assignment (PLAZA 5.0)

Genes assigned to this bin (1):
- Psat2g035640

MapMan bin: Protein modification > targeting peptide maturation > endomembrane system > SPC endoplasmic signal peptidase complex > component SPCs2
Identifier: 18.11.1.1.3
Parent bin: Protein modification > targeting peptide maturation > endomembrane system > SPC endoplasmic signal peptidase complex
